L-methionine biosynthesis via salvage pathway in Hydrococcus rivularis NIES-593

Class: Amino-acid biosynthesis. Proteins placed by automatic annotation (unreviewed entries).

Sub-pathway: S-methyl-5-thio-alpha-D-ribose 1-phosphate from S-methyl-5'-thioadenosine (phosphorylase route)
Step 1 of 1: S-methyl-5'-thioadenosine phosphorylase (EC 2.4.2.28). Genes: mtnP (NIES593_20085, A0A1U7H947)
  S-methyl-5'-thioadenosine + phosphate = 5-(methylsulfanyl)-alpha-D-ribose 1-phosphate + adenine [RHEA:11852]

Sub-pathway: L-methionine from S-methyl-5-thio-alpha-D-ribose 1-phosphate
Step 1 of 6: S-methyl-5-thioribose-1-phosphate isomerase (EC 5.3.1.23). Genes: mtnA (NIES593_11890, A0A1U7HH10)
  5-(methylsulfanyl)-alpha-D-ribose 1-phosphate = 5-(methylsulfanyl)-D-ribulose 1-phosphate [RHEA:19989]
Step 2 of 6: methylthioribulose 1-phosphate dehydratase (EC 4.2.1.109). Genes: mtnB (NIES593_12615, A0A1U7HFF9)
  5-(methylsulfanyl)-D-ribulose 1-phosphate = 5-methylsulfanyl-2,3-dioxopentyl phosphate + H2O [RHEA:15549]
Step 5 of 6: acireductone dioxygenase (Ni(2+)-requiring) (EC 1.13.11.53); acireductone dioxygenase (Fe(2+)-requiring) (EC 1.13.11.54). Genes: mtnD (NIES593_22430, A0A1U7H7C6)
  1,2-dihydroxy-5-(methylsulfanyl)pent-1-en-3-one + O2 = 3-(methylsulfanyl)propanoate + CO + formate + 2 H(+) [RHEA:14161]
  1,2-dihydroxy-5-(methylsulfanyl)pent-1-en-3-one + O2 = 4-methylsulfanyl-2-oxobutanoate + formate + 2 H(+) [RHEA:24504]
